Organism: Falsibacillus albus. Proteins placed by automatic annotation (unreviewed entries).

Sub-pathway: CoA from (R)-pantothenate
Step 1 of 5: pantothenate kinase (EC 2.7.1.33). Genes: coaX (D9X91_20370, A0A3L7JT29)
  (R)-pantothenate + ATP = (R)-4'-phosphopantothenate + ADP + H(+) [RHEA:16373]
Step 3 of 5: phosphopantothenoylcysteine decarboxylase (EC 4.1.1.36); phosphopantothenate--cysteine ligase (CTP) (EC 6.3.2.5). Genes: coaBC (D9X91_09225, A0A3L7JYH0)
  N-[(R)-4-phosphopantothenoyl]-L-cysteine + H(+) = (R)-4'-phosphopantetheine + CO2 [RHEA:16793]
  (R)-4'-phosphopantothenate + L-cysteine + CTP = N-[(R)-4-phosphopantothenoyl]-L-cysteine + CMP + diphosphate + H(+) [RHEA:19397]
Step 4 of 5: pantetheine-phosphate adenylyltransferase (EC 2.7.7.3). Genes: coaD (D9X91_09550, A0A3L7K569)
  (R)-4'-phosphopantetheine + ATP + H(+) = 3'-dephospho-CoA + diphosphate [RHEA:19801]
Step 5 of 5: dephospho-CoA kinase (EC 2.7.1.24). Genes: coaE (D9X91_00870, A0A3L7K5U4)
  3'-dephospho-CoA + ATP = ADP + CoA + H(+) [RHEA:18245]

Pathway: coenzyme A biosynthesis (cofactor biosynthesis) in Falsibacillus albus.
